# Benzoate degradation - Piscinibacter gummiphilus
KEGG pathway rgu00362
Organism: Piscinibacter gummiphilus (Prokaryotes > Bacteria > Betaproteobacteria > Piscinibacter)
Genes are placed on KEGG's reference pathway by orthology. The organism may not use every step.
Class: Metabolism > Xenobiotics biodegradation and metabolism

Reactions:
* 2-Oxo-2,3-dihydrofuran-5-acetate => 3-Oxoadipate. 2-Oxo-2,3-dihydrofuran-5-acetate + H2O <=> 3-Oxoadipate (R02991, EC 3.1.1.24). Catalysed by 3-oxoadipate enol-lactonase: A4W93_05460.
* Cyclohexane-1-carboxylate => trans-4-Hydroxycyclohexanecarboxylate. Cyclohexane-1-carboxylate + 2 Reduced ferredoxin + Oxygen + 2 H+ <=> trans-4-Hydroxycyclohexanecarboxylate + 2 Oxidized ferredoxin + H2O (R13327, EC 1.14.15.40). Catalysed by 3-phenylpropionate/trans-cinnamate dioxygenase ferredoxin reductase component: A4W93_01655; ferredoxin, 2Fe-2S: A4W93_01650, A4W93_09365.
* 2-Hydroxy-2,4-pentadienoate => 4-Hydroxy-2-oxopentanoate. 2-Hydroxy-2,4-pentadienoate + H2O <=> 4-Hydroxy-2-oxopentanoate (R02601, EC 4.2.1.80). Catalysed by 2-keto-4-pentenoate hydratase: A4W93_06690.
* 4-Hydroxy-2-oxopentanoate => Acetaldehyde + Pyruvate. Acetaldehyde + Pyruvate <=> 4-Hydroxy-2-oxopentanoate (R00750, EC 4.1.3.39). Catalysed by 4-hydroxy 2-oxovalerate aldolase: A4W93_06710.
* Acetaldehyde <=> Acetyl-CoA. Acetaldehyde + CoA + NAD+ <=> Acetyl-CoA + NADH + H+ (R00228, EC 1.2.1.10). Catalysed by acetaldehyde dehydrogenase: A4W93_06705.
* 2-Hydroxymuconate <=> gamma-Oxalocrotonate (R03966, EC 5.3.2.6). Catalysed by 4-oxalocrotonate tautomerase: A4W93_20010, A4W93_23940, A4W93_28130.
* 3-Oxoadipate => 3-Oxoadipyl-CoA. Succinyl-CoA + 3-Oxoadipate <=> Succinate + 3-Oxoadipyl-CoA (R02990, EC 2.8.3.6). Catalysed by 3-oxoadipate CoA-transferase, alpha subunit: A4W93_05465; 3-oxoadipate CoA-transferase, beta subunit: A4W93_05470.
* 3-Oxoadipyl-CoA => Succinyl-CoA + Acetyl-CoA. Succinyl-CoA + Acetyl-CoA <=> CoA + 3-Oxoadipyl-CoA (R00829, EC 2.3.1.16, 2.3.1.174). Catalysed by acetyl-CoA acyltransferase: A4W93_04650, A4W93_05900, A4W93_06005, A4W93_07275, A4W93_13665; 3-oxoadipyl-CoA thiolase: A4W93_26405.
* 3,4-Dihydroxybenzoate => 3-Carboxy-cis,cis-muconate. 3,4-Dihydroxybenzoate + Oxygen <=> 3-Carboxy-cis,cis-muconate (R01631, EC 1.13.11.3). Catalysed by protocatechuate 3,4-dioxygenase, alpha subunit: A4W93_05450; protocatechuate 3,4-dioxygenase, beta subunit: A4W93_05445.
* 3-Carboxy-cis,cis-muconate => 2-Carboxy-2,5-dihydro-5-oxofuran-2-acetate. 2-Carboxy-2,5-dihydro-5-oxofuran-2-acetate <=> 3-Carboxy-cis,cis-muconate (R03307, EC 5.5.1.2). Catalysed by 3-carboxy-cis,cis-muconate cycloisomerase: A4W93_05455.
* 2-Carboxy-2,5-dihydro-5-oxofuran-2-acetate <=> 2-Oxo-2,3-dihydrofuran-5-acetate. 2-Carboxy-2,5-dihydro-5-oxofuran-2-acetate <=> 2-Oxo-2,3-dihydrofuran-5-acetate + CO2 (R03470, EC 4.1.1.44). Catalysed by 4-carboxymuconolactone decarboxylase: A4W93_25145, A4W93_28505.
* 3,4-Dihydroxybenzoate => 4-Carboxy-2-hydroxymuconate semialdehyde. 3,4-Dihydroxybenzoate + Oxygen <=> 4-Carboxy-2-hydroxymuconate semialdehyde (R01632, EC 1.13.11.8). Catalysed by protocatechuate 4,5-dioxygenase, beta chain: A4W93_06660.
* Parapyruvate => Pyruvate. Parapyruvate <=> 2 Pyruvate (R00008, EC 4.1.3.17). Catalysed by 4-hydroxy-4-methyl-2-oxoglutarate aldolase: A4W93_03460.
* 4-Hydroxybenzoate <=> 3,4-Dihydroxybenzoate. 4-Hydroxybenzoate + Oxygen + NADPH + H+ <=> 3,4-Dihydroxybenzoate + NADP+ + H2O (R01298, EC 1.14.13.2). Catalysed by p-hydroxybenzoate 3-monooxygenase: A4W93_05435.
* Pimeloyl-CoA => 6-Carboxyhex-2-enoyl-CoA. Pimeloyl-CoA + NAD+ <=> 6-Carboxyhex-2-enoyl-CoA + NADH + H+ (R05311, EC 1.3.1.62). Catalysed by pimeloyl-CoA dehydrogenase large subunit: A4W93_04715; pimeloyl-CoA dehydrogenase small subunit: A4W93_04665.
* 3-Hydroxypimeloyl-CoA => 3-Oxopimeloyl-CoA. 3-Hydroxypimeloyl-CoA + NAD+ <=> 3-Oxopimeloyl-CoA + NADH + H+ (R05305, EC 1.1.1.35). Catalysed by 3-hydroxyacyl-CoA dehydrogenase / enoyl-CoA hydratase / 3-hydroxybutyryl-CoA epimerase / enoyl-CoA isomerase: fadB (A4W93_07265); 3-hydroxyacyl-CoA dehydrogenase: A4W93_04655, A4W93_05895, A4W93_13660.
* 3-Oxopimeloyl-CoA => Glutaryl-CoA. 3-Oxopimeloyl-CoA + CoA <=> Glutaryl-CoA + Acetyl-CoA (R05586, EC 2.3.1.16). Catalysed by acetyl-CoA acyltransferase: A4W93_04650, A4W93_05900, A4W93_06005, A4W93_07275, A4W93_13665.
* Glutaryl-CoA => Crotonoyl-CoA. Glutaryl-CoA + Electron-transferring flavoprotein <=> Crotonoyl-CoA + Reduced electron-transferring flavoprotein + CO2 (R02488, EC 1.3.8.6). Catalysed by glutaryl-CoA dehydrogenase: A4W93_24830.
* Crotonoyl-CoA => (S)-3-Hydroxybutanoyl-CoA. (S)-3-Hydroxybutanoyl-CoA <=> Crotonoyl-CoA + H2O (R03026, EC 4.2.1.17). Catalysed by enoyl-CoA hydratase: A4W93_07295; 3-hydroxyacyl-CoA dehydrogenase / enoyl-CoA hydratase / 3-hydroxybutyryl-CoA epimerase / enoyl-CoA isomerase: fadB.
* (S)-3-Hydroxybutanoyl-CoA => Acetoacetyl-CoA. (S)-3-Hydroxybutanoyl-CoA + NADP+ <=> Acetoacetyl-CoA + NADPH + H+ (R01976, EC 1.1.1.157). Catalysed by 3-hydroxybutyryl-CoA dehydrogenase: A4W93_04710, A4W93_16470.
* Acetoacetyl-CoA => Acetyl-CoA. 2 Acetyl-CoA <=> CoA + Acetoacetyl-CoA (R00238, EC 2.3.1.16, 2.3.1.9). Catalysed by acetyl-CoA C-acetyltransferase: A4W93_07075, A4W93_07250, A4W93_10490, A4W93_17650, A4W93_24835; acetyl-CoA acyltransferase: A4W93_04650, A4W93_05900, A4W93_06005, A4W93_07275, A4W93_13665.
* 2-Pyrone-4,6-dicarboxylate => (1E)-4-Oxobut-1-ene-1,2,4-tricarboxylate. 2-Pyrone-4,6-dicarboxylate + H2O <=> (1E)-4-Oxobut-1-ene-1,2,4-tricarboxylate (R04277, EC 3.1.1.57). Catalysed by 2-pyrone-4,6-dicarboxylate lactonase: A4W93_03355.
* (1E)-4-Oxobut-1-ene-1,2,4-tricarboxylate => 4-Carboxy-4-hydroxy-2-oxoadipate. 4-Carboxy-4-hydroxy-2-oxoadipate <=> (1E)-4-Oxobut-1-ene-1,2,4-tricarboxylate + H2O (R04478, EC 4.2.1.83). Catalysed by 4-oxalmesaconate hydratase: A4W93_03455.
* 4-Carboxy-4-hydroxy-2-oxoadipate <=> Oxaloacetate + Pyruvate (R00350, EC 4.1.3.17). Catalysed by 4-hydroxy-4-methyl-2-oxoglutarate aldolase: A4W93_03460.
